Organism: Dyella tabacisoli. Proteins placed by automatic annotation (unreviewed entries).

Other members. Genes: DVJ77_08450 (A0A369UP30)

Pathway: protoheme biosynthesis (porphyrin-containing compound metabolism) in Dyella tabacisoli.
